MapMan bin: Plant reproduction > flowering > flowering modulation > FT-FD floral activator complex > florigen component (FT)
Species: Beta vulgaris subsp. vulgaris
Database: MapMan bin assignment (MapMan store resource 534)
Identifier: 28.1.3.1.1
Parent bin: Plant reproduction > flowering > flowering modulation > FT-FD floral activator complex

Genes assigned to this bin (2):
- bv4_074700_eewx
- bv9_214250_miuf
